A KEGG organism pathway
Organism: Akkermansia glycaniphila (Prokaryotes > Bacteria > Verrucomicrobiota > Akkermansia)
Projected from a reference pathway through KEGG orthologs, so not all of it need apply to this organism.

## Genes
PYTT_1658: polysaccharide pyruvyl transferase [K16710]
PYTT_0710: mboat membrane-bound o-acyltransferase family [K19294]
PYTT_0868: mboat membrane-bound o-acyltransferase family [K19294]
PYTT_1151: cyse: serine o-acetyltransferase [K00640; EC 2.3.1.30]
PYTT_1506: acyltransferase family [K13663; EC 2.3.1.-]

This pathway is Exopolysaccharide biosynthesis - Akkermansia glycaniphila.
KEGG pathway agl00543
Class: Metabolism > Glycan biosynthesis and metabolism
